# GAL3ST1
Organism: Homo sapiens
Evidence: text mining, prediction, high-throughput screens or automatic expansion of pathway diagrams; not curated as such by hand
Identifier: Q99999
Protein name: Galactosylceramide sulfotransferase

Text-mined or predicted regulation:
CTCFL (Transcriptional repressor CTCFL) induces transcription of GAL3ST1 [ExTRI; PMID 20231363]
Transcription factors without a cited paper, each regulates transcription of GAL3ST1: CTCF, HNF4A [PAZAR, DoRothEA confidence D]

Intercellular roles and location: intracellular, transmembrane